Organism: Daphoenositta chrysoptera. Proteins placed by automatic annotation (unreviewed entries).

Sub-pathway: 7,8-dihydroneopterin triphosphate from GTP
Step 1 of 1: GTP cyclohydrolase I (EC 3.5.4.16). Genes: Gch1 (DAPCHR_R12643, A0A7K6FK02)
  GTP + H2O = 7,8-dihydroneopterin 3'-triphosphate + formate + H(+) [RHEA:17473]

Pathway: 7,8-dihydroneopterin triphosphate biosynthesis (cofactor biosynthesis) in Daphoenositta chrysoptera.
